Citrate cycle (TCA cycle) in unclassified Clostridiales 6 (metagenomic species pangenome msp_1399)
Subsystem of Gut microbiome atlas model msp_1399, a genome-scale metabolic model of unclassified Clostridiales 6 (metagenomic species pangenome msp_1399). It holds 5 reactions.
The model file names no subsystems; reactions are grouped by the subsystem or pathway that their identifiers have in BiGG, VMH, KEGG or MetaCyc, so a group may be only a fragment of its pathway.

1. Pyruvate:carbon-dioxide ligase (ADP-forming) (rxn00250), EC 6.4.1.1
   ATP + Pyruvate + H2CO3 ⇌ ADP + Phosphate + Oxaloacetate + H+  (cytosol)

2. (S)-Malate hydro-lyase (rxn00799), EC 4.2.1.2
   L-Malate ⇌ H2O + Fumarate  (cytosol)

3. Succinate:ubiquinone oxidoreductase (rxn06109), EC 1.3.5.1
   Succinate + Q ⇌ Fumarate + QH2  (cytosol)

4. citrate hydro-lyase (rxn00974), EC 4.2.1.3, 4.2.1.4
   Citrate ⇌ H2O + cis-Aconitate  (cytosol)

5. isocitrate hydro-lyase (rxn01388), EC 4.2.1.3
   Isocitrate ⇌ H2O + cis-Aconitate  (cytosol)